Folate transport and metabolism - Lacticaseibacillus huelsenbergensis
KEGG pathway lhn04981
Organism: Lacticaseibacillus huelsenbergensis (Prokaryotes > Bacteria > Bacilli > Lacticaseibacillus)
Projected from a reference pathway through KEGG orthologs, so not all of it need apply to this organism.
Only part of this genome's gene assignments is listed here.
Class: Organismal Systems > Digestive system

Genes:
LHUE1_002450: thymidylate synthase [K00560; EC 2.1.1.45]
